UMP biosynthesis via salvage pathway in Streptomyces davaonensis JCM 4913

Class: Pyrimidine metabolism. Proteins placed by automatic annotation (unreviewed entries).

Sub-pathway: UMP from uracil
Step 1 of 1: uracil phosphoribosyltransferase (EC 2.4.2.9). Genes: upp (BN159_4670, K4R8M5)
  UMP + diphosphate = 5-phospho-alpha-D-ribose 1-diphosphate + uracil [RHEA:13017]
